DTTP biosynthesis in Flavobacterium hydrocarbonoxydans

Class: Pyrimidine metabolism. Proteins placed by automatic annotation (unreviewed entries).

Member: thymidylate synthase (EC 2.1.1.45). Genes: thyA (GON26_20175, A0A6I4P0D3)
  dUMP + (6R)-5,10-methylene-5,6,7,8-tetrahydrofolate = 7,8-dihydrofolate + dTMP [RHEA:12104]
